L-arabinose degradation via L-ribulose in Sphaerisporangium rubeum

Class: Carbohydrate degradation. Proteins placed by automatic annotation (unreviewed entries).

Sub-pathway: D-xylulose 5-phosphate from L-arabinose (bacterial route)
Step 1 of 3: L-arabinose isomerase (EC 5.3.1.4). Genes: araA (BJ992_003183, A0A7X0IEI2)
  beta-L-arabinopyranose = L-ribulose [RHEA:14821]
Step 2 of 3: ribulokinase (EC 2.7.1.16). Genes: BJ992_003181 (A0A7X0M6R6)
  L-ribulose + ATP = L-ribulose 5-phosphate + ADP + H(+) [RHEA:22072]
